Purine and Pyrimidine Biosynthesis in Methylophaga muralis Bur 1
Subsystem of EMBL GEMs Methylophaga muralis Bur 1, a genome-scale metabolic model of Methylophaga muralis Bur 1. It holds 24 reactions and 23 genes.
The model file names no subsystems; reactions are grouped by the subsystem or pathway that their identifiers have in BiGG, VMH, KEGG or MetaCyc, so a group may be only a fragment of its pathway.

- L-Aspartate + GTP + IMP => N6-(1,2-Dicarboxyethyl)-AMP + GDP + 2 H+ + Phosphate in the cytosol. Adenylosuccinate synthase (EC 6.3.4.4), encoded by WP_069296006.1.
- N6-(1,2-Dicarboxyethyl)-AMP <=> AMP + Fumarate in the cytosol. Adenylsuccinate lyase (EC 4.3.2.2), encoded by WP_069295417.1.
- (S)-2-[5-Amino-1-(5-phospho-D-ribosyl)imidazole-4-carboxamido]succinate <=> 5-Amino-1-(5-Phospho-D-ribosyl)imidazole-4-carboxamide + Fumarate in the cytosol. Adenylosuccinate lyase (EC 4.3.2.2), encoded by WP_069295417.1.
- 10-Formyltetrahydrofolate + 5-Amino-1-(5-Phospho-D-ribosyl)imidazole-4-carboxamide <=> 5-Formamido-1-(5-phospho-D-ribosyl)imidazole-4-carboxamide + 5,6,7,8-Tetrahydrofolate in the cytosol. Phosphoribosylaminoimidazolecarboxamide formyltransferase (EC 2.1.2.3), encoded by WP_069294754.1.
- H2O + IMP <=> 5-Formamido-1-(5-phospho-D-ribosyl)imidazole-4-carboxamide in the cytosol. IMP cyclohydrolase (EC 3.5.4.10), encoded by WP_069294754.1.
- 10-Formyltetrahydrofolate + N1-(5-Phospho-D-ribosyl)glycinamide <=> N2-Formyl-N1-(5-phospho-D-ribosyl)glycinamide + H+ + 5,6,7,8-Tetrahydrofolate in the cytosol. Phosphoribosylglycinamide formyltransferase (EC 2.1.2.2), encoded by WP_069295392.1.
- ATP + N2-Formyl-N1-(5-phospho-D-ribosyl)glycinamide + L-Glutamine + H2O => ADP + 2-(Formamido)-N1-(5-phospho-D-ribosyl)acetamidine + L-Glutamate + H+ + Phosphate in the cytosol. Phosphoribosylformylglycinamidine synthase (EC 6.3.5.3), encoded by WP_069295176.1.
- ATP + 2-(Formamido)-N1-(5-phospho-D-ribosyl)acetamidine => ADP + 5-amino-1-(5-phospho-D-ribosyl)imidazole + 2 H+ + Phosphate in the cytosol. Phosphoribosylaminoimidazole synthase (EC 6.3.3.1), encoded by WP_069295391.1.
- 5-amino-1-(5-phospho-D-ribosyl)imidazole + ATP + Bicarbonate => 5-phosphoribosyl-5-carboxyaminoimidazole + ADP + H+ + Phosphate in the cytosol. Phosphoribosylaminoimidazole carboxylase (EC 6.3.4.18), encoded by WP_069294833.1.
- 5-amino-1-(5-phospho-D-ribosyl)imidazole-4-carboxylate <=> 5-phosphoribosyl-5-carboxyaminoimidazole in the cytosol. Phosphoribosylaminoimidazole carboxylase (mutase rxn) (EC 5.4.99.18), no gene assigned.
- L-Aspartate + Carbamoyl phosphate => N-Carbamoyl-L-aspartate + H+ + Phosphate in the cytosol. Aspartate carbamoyltransferase (EC 2.1.3.2), encoded by WP_069294849.1.
- (S)-Dihydroorotate + H2O <=> N-Carbamoyl-L-aspartate + H+ in the cytosol. Dihydroorotase (EC 3.5.2.3), encoded by WP_069294850.1 or WP_069295379.1.
- ATP + L-Glutamine + H2O + UTP => ADP + CTP + L-Glutamate + 2 H+ + Phosphate in the cytosol. CTP synthase (glutamine) (EC 6.3.4.2), encoded by WP_069296362.1.
- (S)-Dihydroorotate + Ubiquinone-8 => Orotate + Ubiquinol-8 in the cytosol. Dihydoorotic acid dehydrogenase (quinone8), encoded by WP_069295423.1.
- Orotidine 5'-phosphate + Diphosphate <=> Orotate + 5-Phospho-alpha-D-ribose 1-diphosphate in the cytosol. Orotate phosphoribosyltransferase (EC 2.4.2.10), encoded by WP_069296251.1.
- L-Glutamine + H2O + 5-Phospho-alpha-D-ribose 1-diphosphate => L-Glutamate + Diphosphate + 5-Phospho-beta-D-ribosylamine in the cytosol. Glutamine phosphoribosyldiphosphate amidotransferase (EC 2.4.2.14), encoded by WP_069295355.1 or WP_069295875.1.
- ATP + Glycine + 5-Phospho-beta-D-ribosylamine <=> ADP + N1-(5-Phospho-D-ribosyl)glycinamide + H+ + Phosphate in the cytosol. Phosphoribosylglycinamide synthase (EC 6.3.4.13), encoded by WP_069296411.1.
- (S)-Dihydroorotate + Menaquinone 8 => Menaquinol 8 + Orotate in the cytosol. Dihydroorotic acid (menaquinone-8), encoded by WP_069295423.1.
- (S)-Dihydroorotate + O2 => Hydrogen peroxide + Orotate in the cytosol. Dihydoorotic acid dehydrogenase  irreversible (EC 1.3.99.11), encoded by WP_069295423.1.
- H2O + IMP + NAD+ => H+ + NADH + Xanthosine 5'-phosphate in the cytosol. IMP dehydrogenase (EC 1.1.1.205), encoded by WP_069296090.1 or WP_069296329.1 or WP_069296495.1.
- ATP + Ammonium + Xanthosine 5'-phosphate => AMP + GMP + 2 H+ + Diphosphate in the cytosol. GMP synthase (EC 6.3.5.2), encoded by WP_069295192.1 or WP_069295524.1.
- ATP + L-Glutamine + H2O + Xanthosine 5'-phosphate => AMP + L-Glutamate + GMP + 2 H+ + Diphosphate in the cytosol. GMP synthase (EC 6.3.5.2), encoded by WP_069295192.1 or WP_069295524.1.
- H+ + Orotidine 5'-phosphate => CO2 + UMP in the cytosol. Orotidine-5'-phosphate decarboxylase (EC 4.1.1.23), encoded by WP_069296627.1.
- 5-amino-1-(5-phospho-D-ribosyl)imidazole-4-carboxylate + L-Aspartate + ATP => (S)-2-[5-Amino-1-(5-phospho-D-ribosyl)imidazole-4-carboxamido]succinate + ADP + H+ + Phosphate in the cytosol. Phosphoribosylaminoimidazolesuccinocarboxamide synthase (EC 6.3.2.6), encoded by WP_069295154.1.

Genes: WP_069295417.1, WP_069296006.1, WP_069294754.1, WP_069294833.1, WP_069294849.1, WP_069296362.1, WP_069295423.1, WP_069294850.1, WP_069295379.1, WP_069295392.1, WP_069295355.1, WP_069295875.1, WP_069295192.1, WP_069295524.1, WP_069296090.1, WP_069296329.1, WP_069296495.1, WP_069296627.1, WP_069296251.1, WP_069296411.1, WP_069295391.1, WP_069295154.1, WP_069295176.1